Tetrahydrofolate biosynthesis in Saccharomonospora cyanea NA-134

Class: Cofactor biosynthesis. Proteins placed by automatic annotation (unreviewed entries).

Sub-pathway: 2-amino-4-hydroxy-6-hydroxymethyl-7,8-dihydropteridine diphosphate from 7,8-dihydroneopterin triphosphate
Step 3 of 4: dihydroneopterin aldolase (EC 4.1.2.25). Genes: SaccyDRAFT_4694 (H5XK66)
  7,8-dihydroneopterin = 6-hydroxymethyl-7,8-dihydropterin + glycolaldehyde [RHEA:10540]
Step 4 of 4: 2-amino-4-hydroxy-6-hydroxymethyldihydropteridine diphosphokinase (EC 2.7.6.3). Genes: SaccyDRAFT_4693 (H5XK65)
  6-hydroxymethyl-7,8-dihydropterin + ATP = (7,8-dihydropterin-6-yl)methyl diphosphate + AMP + H(+) [RHEA:11412]

Sub-pathway: 7,8-dihydrofolate from 2-amino-4-hydroxy-6-hydroxymethyl-7,8-dihydropteridine diphosphate and 4-aminobenzoate
Step 1 of 2: dihydropteroate synthase (EC 2.5.1.15). Genes: SaccyDRAFT_4695 (H5XK67)
  (7,8-dihydropterin-6-yl)methyl diphosphate + 4-aminobenzoate = 7,8-dihydropteroate + diphosphate [RHEA:19949]

Not placed at a step:
Other members. Genes: SaccyDRAFT_1351 (H5XDG8)
